Menaquinone biosynthesis in Oriolus oriolus

Class: Quinol/quinone metabolism. Proteins placed by automatic annotation (unreviewed entries).

Member: 4-hydroxybenzoate polyprenyltransferase (EC 2.5.1.39). Genes: Ubiad1 (ORIORI_R08676, A0A7L1PXU2)
  menadiol + (2E,6E,10E)-geranylgeranyl diphosphate = menaquinol-4 + diphosphate [RHEA:74083]
  all-trans-decaprenyl diphosphate + 4-hydroxybenzoate = 4-hydroxy-3-(all-trans-decaprenyl)benzoate + diphosphate [RHEA:44564]
